Threonine biosynthesis in Phascolarctobacterium faecium JCM 30894

Genome GCF_003945365.1 (Negativicutes); 2 of 3 orthologous groups present.

- ThrB, Homoserine kinase (COG0083; EC 2.7.1.39): PFJ30894_RS08120 (WP_125669528.1, 306 aa)
  L-homoserine + ATP = O-phospho-L-homoserine + ADP + H(+)
- ThrC, Threonine synthase (COG0498; EC 4.2.3.1): PFJ30894_RS08990 (WP_113077706.1, 497 aa)
  O-phospho-L-homoserine + H2O = L-threonine + phosphate
Not found in this genome: SrkA (COG2334)
